Methylglyoxal degradation in Coptis chinensis

Class: Secondary metabolite metabolism. Proteins placed by automatic annotation (unreviewed entries).

Sub-pathway: (R)-lactate from methylglyoxal
Step 1 of 2: lactoylglutathione lyase (EC 4.4.1.5). Genes: IFM89_003759 (A0A835I8W9), IFM89_023990 (A0A835LI99), IFM89_010658 (A0A835LLZ8)
  (R)-S-lactoylglutathione = methylglyoxal + glutathione [RHEA:19069]

Not placed at a step:
Other members. Genes: IFM89_032280 (A0A835LF83)
